Pentose phosphate pathway in Paramixta manurensis

Class: Carbohydrate degradation. Proteins placed by automatic annotation (unreviewed entries).

Sub-pathway: D-ribose 5-phosphate from D-ribulose 5-phosphate (non-oxidative stage)
Step 1 of 1: ribose-5-phosphate isomerase (EC 5.3.1.6). Genes: rpiA (PMPD1_3631, A0A6M8UJG0)
  aldehydo-D-ribose 5-phosphate = D-ribulose 5-phosphate [RHEA:14657]

Sub-pathway: D-glyceraldehyde 3-phosphate and beta-D-fructose 6-phosphate from D-ribose 5-phosphate and D-xylulose 5-phosphate (non-oxidative stage)
Step 2 of 3: transaldolase (EC 2.2.1.2). Genes: tal (PMPD1_0799, A0A6M8UA79), tal (PMPD1_3218, A0A6M8UST5)
  D-sedoheptulose 7-phosphate + D-glyceraldehyde 3-phosphate = D-erythrose 4-phosphate + beta-D-fructose 6-phosphate [RHEA:17053]

Sub-pathway: D-ribulose 5-phosphate from D-glucose 6-phosphate (oxidative stage)
Step 1 of 3: glucose-6-phosphate dehydrogenase (NADP(+)) (EC 1.1.1.49); glucose-6-phosphate dehydrogenase [NAD(P)(+)] (EC 1.1.1.363). Genes: zwf (PMPD1_2535, A0A6M8UGE2)
  D-glucose 6-phosphate + NADP(+) = 6-phospho-D-glucono-1,5-lactone + NADPH + H(+) [RHEA:15841]
Step 2 of 3: 6-phosphogluconolactonase (EC 3.1.1.31). Genes: pgl (PMPD1_1490, A0A6M8U703)
  6-phospho-D-glucono-1,5-lactone + H2O = 6-phospho-D-gluconate + H(+) [RHEA:12556]
Step 3 of 3: phosphogluconate dehydrogenase (NADP(+)-dependent, decarboxylating) (EC 1.1.1.44). Genes: PMPD1_2827 (A0A6M8UDQ1)
  6-phospho-D-gluconate + NADP(+) = D-ribulose 5-phosphate + CO2 + NADPH [RHEA:10116]

Not placed at a step:
Other members. Genes: PMPD1_3698 (A0A6M8UNV5)
